Protein modification > phosphorylation > protein serine/threonine phosphatase superfamily > PPM/PP2C Mn/Mg-dependent phosphatase families > clade B phosphatase
Brachypodium distachyon, MapMan bin assignment (PLAZA 5.0)

Identifier: 18.4.25.2.2
Parent bin: Protein modification > phosphorylation > protein serine/threonine phosphatase superfamily > PPM/PP2C Mn/Mg-dependent phosphatase families

Genes assigned to this bin (4):
- LOC100832067 (probable protein phosphatase 2C 74)
- LOC100832371 (probable protein phosphatase 2C 77)
- LOC100841199 (probable protein phosphatase 2C 32)
- LOC100830459 (probable protein phosphatase 2C 32)
